CDP-diacylglycerol biosynthesis III in Minicystis rosea
Subsystem of Minicystis-rosea (paromita98/RECONSTRUCTION-OF-GENOME-SCALE-METABOLIC-MODEL), a genome-scale metabolic model of Minicystis rosea. It holds 19 reactions and 1 gene.

1. sn-Glycerol-3-phosphate:NAD+ 2-oxidoreductase, EC 1.1.1.94
   H+ + NADH + Glycerone-phosphate → NAD + Glycerol-3-phosphate  (cytosol)
   Genes: NZ_CP016211_1_9488050_9489042

2. sn-Glycerol-3-phosphate:NADP+ 2-oxidoreductase, EC 1.1.1.94
   H+ + NADPH + Glycerone-phosphate → NADP + Glycerol-3-phosphate  (cytosol)
   Genes: NZ_CP016211_1_9488050_9489042

3. Acyl-CoA:2-acyl-sn-glycerol-3-phosphate O-acyltransferase, EC 2.3.1.51
   Acyl-CoA + 2-Acyl-sn-glycerol 3-phosphate → H+ + CoA + 1,2-diacyl-sn-glycerol 3-phosphate  (cytosol)

4. 1-tetradecanoyl-sn-glycerol 3-phosphate O-acyltransferase (n-C12:0), EC 2.3.1.51
   H+ + Dodecanoyl-ACP + 1-dodecanoyl-sn-glycerol 3-phosphate → ACP + 1,2-didodecanoyl-sn-glycerol 3-phosphate  (cytosol)

5. 1-tetradecanoyl-sn-glycerol 3-phosphate O-acyltransferase (n-C14:0), EC 2.3.1.51
   H+ + Myristoyl-ACP + 1-tetradecanoyl-sn-glycerol 3-phosphate ⇌ ACP + 1,2-ditetradecanoyl-sn-glycerol 3-phosphate  (cytosol)

6. 1-tetradec-7-enoyl-sn-glycerol 3-phosphate O-acyltransferase (n-C14:1), EC 2.3.1.51
   Tetradecenoyl-ACP + 1-tetradec-7-enoyl-sn-glycerol 3-phosphate → ACP + 1,2-ditetradec-7-enoyl-sn-glycerol 3-phosphate  (cytosol)

7. 1-hexadecanoyl-sn-glycerol 3-phosphate O-acyltransferase (n-C16:0), EC 2.3.1.51
   Palmitoyl-ACP + 1-hexadecanoyl-sn-glycerol 3-phosphate → ACP + 1,2-dihexadecanoyl-sn-glycerol 3-phosphate  (cytosol)

8. 1-hexadec-7-enoyl-sn-glycerol 3-phosphate O-acyltransferase (n-C16:1), EC 2.3.1.51
   Hexadecenoyl-ACP + 1-hexadec-9-enoyl-sn-glycerol 3-phosphate → ACP + 1,2-dihexadec-9-enoyl-sn-glycerol 3-phosphate  (cytosol)

9. 1-octadecanoyl-sn-glycerol 3-phosphate O-acyltransferase (n-C18:0), EC 2.3.1.51
   H+ + Octadecanoyl-ACP + 1-octadecanoyl-sn-glycerol 3-phosphate → ACP + 1,2-dioctadecanoyl-sn-glycerol 3-phosphate  (cytosol)

10. 1-octadec-7-enoyl-sn-glycerol 3-phosphate O-acyltransferase (n-C18:1), EC 2.3.1.51
   Octadecenoyl-ACP + 1-octadec-11-enoyl-sn-glycerol 3-phosphate → ACP + 1,2-dioctadec-11-enoyl-sn-glycerol 3-phosphate  (cytosol)

11. palmitoyl-1-acylglycerol-3-phosphate O-acyltransferase, EC 2.3.1.51
   Palmitoyl-CoA + 1-hexadecanoyl-sn-glycerol 3-phosphate → CoA + 1,2-dihexadecanoyl-sn-glycerol 3-phosphate  (cytosol)

12. myristoyl-1-acylglycerol-3-phosphate O-acyltransferase, EC 2.3.1.51
   H+ + Myristoyl-CoA + 1-tetradecanoyl-sn-glycerol 3-phosphate → CoA + 1,2-ditetradecanoyl-sn-glycerol 3-phosphate  (cytosol)

13. stearoyl-1-acylglycerol-3-phosphate O-acyltransferase, EC 2.3.1.51
   H+ + strcoa + 1-octadecanoyl-sn-glycerol 3-phosphate → CoA + 1,2-dioctadecanoyl-sn-glycerol 3-phosphate  (cytosol)

14. isoheptadecanoyl-1-acylglycerol-3-phosphate O-acyltransferase, EC 2.3.1.51
   fa11coa + 1-isoheptadecanoyl-sn-glycerol 3-phosphate → H+ + CoA + 1,2-diisoheptadecanoyl-sn-glycerol 3-phosphate  (cytosol)

15. anteisoheptadecanoyl-1-acylglycerol-3-phosphate O-acyltransferase, EC 2.3.1.51
   fa12coa + 1-anteisoheptadecanoyl-sn-glycerol 3-phosphate → H+ + CoA + 1,2-dianteisoheptadecanoyl-sn-glycerol 3-phosphate  (cytosol)

16. isotetradecanoyl-1-acylglycerol-3-phosphate O-acyltransferase, EC 2.3.1.51
   fa1coa + 1-isotetradecanoyl-sn-glycerol 3-phosphate → H+ + CoA + 1,2-diisotetradecanoyl-sn-glycerol 3-phosphate  (cytosol)

17. isopentadecanoyl-1-acylglycerol-3-phosphate O-acyltransferase, EC 2.3.1.51
   fa3coa + 1-isopentadecanoyl-sn-glycerol 3-phosphate → H+ + CoA + 1,2-diisopentadecanoyl-sn-glycerol 3-phosphate  (cytosol)

18. anteisopentadecanoyl-1-acylglycerol-3-phosphate O-acyltransferase, EC 2.3.1.51
   fa4coa + 1-anteisopentadecanoyl-sn-glycerol 3-phosphate → H+ + CoA + 1,2-dianteisopentadecanoyl-sn-glycerol 3-phosphate  (cytosol)

19. isohexadecanoyl-1-acylglycerol-3-phosphate O-acyltransferase, EC 2.3.1.51
   fa6coa + 1-isohexadecanoyl-sn-glycerol 3-phosphate → H+ + CoA + 1,2-diisohexadecanoyl-sn-glycerol 3-phosphate  (cytosol)